One subsystem of EMBL GEMs Marinithermus hydrothermalis DSM 14884, a genome-scale metabolic model of Marinithermus hydrothermalis DSM 14884: 3 reactions and 3 genes.
The model file names no subsystems; reactions are grouped by the subsystem or pathway that their identifiers have in BiGG, VMH, KEGG or MetaCyc, so a group may be only a fragment of its pathway.

- ATP + L-Glutamate + Ammonium → ADP + L-Glutamine + H+ + Phosphate in the cytosol. Glutamine synthetase (EC 6.3.1.2), encoded by WP_013703810.1.
- L-Glutamate + H2O + NAD+ → 2-Oxoglutarate + H+ + NADH + Ammonium in the cytosol. Glutamate dehydrogenase  NAD (EC 1.4.1.4), encoded by WP_013703608.1 or WP_013703609.1.
- L-Glutamate + H2O + NADP+ ⇌ 2-Oxoglutarate + H+ + NADPH + Ammonium in the cytosol. Glutamate dehydrogenase (NADP) (EC 1.4.1.4), encoded by WP_013703609.1.

Genes: WP_013703810.1, WP_013703608.1, WP_013703609.1

Subsystem: Glutamate metabolism